EMBL GEMs Cloacibacillus porcorum CL 84: Membrane Lipid Metabolism
Organism: Cloacibacillus porcorum CL 84
29 reactions and 10 genes.
The model file names no subsystems; reactions are grouped by the subsystem or pathway that their identifiers have in BiGG, VMH, KEGG or MetaCyc, so a group may be only a fragment of its pathway.

reaction | equation | compartment | EC | gene rule | PMID
Acetyl-CoA C-acyltransferase (decanoyl-CoA) (r) | 3-Oxododecanoyl-CoA + CoA => Acetyl-CoA + Decanoyl-CoA (n-C10:0CoA) | cytosol | 2.3.1.9 | BED41_RS01560 [WP_066742198_1] or BED41_RS10190 [WP_066745622_1] | -
Acetyl-CoA C-acetyltransferase | 2 Acetyl-CoA <=> Acetoacetyl-CoA + CoA | cytosol | 2.3.1.9 | BED41_RS01560 [WP_066742198_1] or BED41_RS10190 [WP_066745622_1] | -
Acetyl-CoA C-acyltransferase (butanoyl-CoA) (r) | Acetyl-CoA + Butanoyl-CoA <=> 3-Oxohexanoyl-CoA + CoA | cytosol | 2.3.1.9 | BED41_RS01560 [WP_066742198_1] or BED41_RS10190 [WP_066745622_1] | -
3-hydroxyacyl-CoA dehydrogenase (3-oxohexanoyl-CoA) | 3-Oxohexanoyl-CoA + H+ + NADH <=> (S)-3-Hydroxyhexanoyl-CoA + NAD+ | cytosol | 1.1.1.35 | - | -
3-hydroxyacyl-CoA dehydratase (3-hydroxyhexanoyl-CoA) | (S)-3-Hydroxyhexanoyl-CoA <=> H2O + Trans-Hex-2-enoyl-CoA | cytosol | 4.2.1.74 | BED41_RS02945 [WP_066742910_1] or BED41_RS06505 [WP_066744224_1] | -
Acyl-CoA dehydrogenase (hexanoyl-CoA) | FAD + Hexanoyl-CoA (n-C6:0CoA) <=> FADH2 + Trans-Hex-2-enoyl-CoA | cytosol | 1.3.99.3 | - | -
Acetyl-CoA C-acyltransferase (hexanoyl-CoA) (r) | Acetyl-CoA + Hexanoyl-CoA (n-C6:0CoA) <=> 3-Oxooctanoyl-CoA + CoA | cytosol | 2.3.1.9 | BED41_RS01560 [WP_066742198_1] or BED41_RS10190 [WP_066745622_1] | -
Acetyl-CoA C-acyltransferase (octanoyl-CoA) (r) | Acetyl-CoA + Octanoyl-CoA (n-C8:0CoA) <=> 3-Oxodecanoyl-CoA + CoA | cytosol | 2.3.1.9 | BED41_RS01560 [WP_066742198_1] or BED41_RS10190 [WP_066745622_1] | -
Acetyl-CoA C-acyltransferase (dodecanoyl-CoA) (r) | Acetyl-CoA + Dodecanoyl-CoA (n-C12:0CoA) <=> 3-Oxotetradecanoyl-CoA + CoA | cytosol | 2.3.1.9 | BED41_RS01560 [WP_066742198_1] or BED41_RS10190 [WP_066745622_1] | -
Acetyl-CoA C-acyltransferase (tetradecanoyl-CoA) (r) | Acetyl-CoA + Tetradecanoyl-CoA (n-C14:0CoA) <=> 3-Oxohexadecanoyl-CoA + CoA | cytosol | 2.3.1.9 | BED41_RS01560 [WP_066742198_1] or BED41_RS10190 [WP_066745622_1] | -
Acetyl-CoA acyltransferase (hexadecanoyl-CoA), (r) | 3-Oxooctadecanoyl-CoA + CoA <=> Acetyl-CoA + Palmitoyl-CoA (n-C16:0CoA) | cytosol | - | BED41_RS01560 [WP_066742198_1] or BED41_RS10190 [WP_066745622_1] | -
Acetyl-CoA carboxylase | Acetyl-CoA + ATP + Bicarbonate => ADP + H+ + Malonyl-CoA + Phosphate | cytosol | 6.4.1.2 | - | -
Malonyl-CoA-ACP transacylase | Acyl carrier protein + Malonyl-CoA <=> CoA + Malonyl-[acyl-carrier protein] | cytosol | 2.3.1.86 | fabD [WP_066744122_1] or (acpP [WP_008711266_1] and fabD [WP_066744122_1]) | -
Beta-ketoacyl-ACP synthase | Acetyl-ACP + H+ + Malonyl-[acyl-carrier protein] => Acyl carrier protein + Acetoacetyl-ACP + CO2 | cytosol | 2.3.1.86 | BED41_RS06170 [WP_066744118_1] or fabF [WP_084002285_1] or (BED41_RS06170 [WP_066744118_1] and fabF [WP_084002285_1]) | -
Acetyl-CoA ACP transacylase | Acyl carrier protein + Acetyl-CoA <=> Acetyl-ACP + CoA | cytosol | 2.3.1.86 | BED41_RS06170 [WP_066744118_1] or fabF [WP_084002285_1] or (acpP [WP_008711266_1] and BED41_RS06170 [WP_066744118_1]) | -
Beta-ketoacyl-ACP synthase (2) | Acetyl-CoA + H+ + Malonyl-[acyl-carrier protein] => Acetoacetyl-ACP + CO2 + CoA | cytosol | 2.3.1.180 | BED41_RS06170 [WP_066744118_1] or BED41_RS09405 [WP_066745237_1] or fabF [WP_084002285_1] or (BED41_RS06170 [WP_066744118_1] and fabF [WP_084002285_1]) | -
3-hydroxy-myristoyl-ACP synthesis | Dodecanoyl-ACP (n-C12:0ACP) + 2 H+ + Malonyl-[acyl-carrier protein] + NADPH => (R)-3-Hydroxytetradecanoyl-[acyl-carrier protein] + Acyl carrier protein + CO2 + NADP+ | cytosol | - | BED41_RS06170 [WP_066744118_1] and fabG [WP_066744124_1] and fabF [WP_084002285_1] | -
Malonyl-ACP decarboxylase | H+ + Malonyl-[acyl-carrier protein] => Acetyl-ACP + CO2 | cytosol | 4.1.1.87 | BED41_RS06170 [WP_066744118_1] or fabF [WP_084002285_1] | -
Acyl-CoA dehydrogenase (dodecanoyl-CoA) | Dodecanoyl-CoA (n-C12:0CoA) + FAD => Trans-Dodec-2-enoyl-CoA + FADH2 | cytosol | 1.3.99.3 | - | -
3-hydroxyacyl-CoA dehydratase (3-hydroxydodecanoyl-CoA) | (S)-3-Hydroxydodecanoyl-CoA <=> Trans-Dodec-2-enoyl-CoA + H2O | cytosol | 4.2.1.74 | BED41_RS02945 [WP_066742910_1] or BED41_RS06505 [WP_066744224_1] | -
3-cis-2-trans-enoyl-CoA isomerase | Tetradecenoyl-CoA (n-C14:1CoA) <=> Trans-Tetradec-2-enoyl-CoA | cytosol | 5.3.3.8 | BED41_RS02945 [WP_066742910_1] or BED41_RS06505 [WP_066744224_1] | -
3-hydroxyacyl-CoA dehydratase (3-hydroxytetradecanoyl-CoA) | (S)-3-Hydroxytetradecanoyl-CoA <=> H2O + Trans-Tetradec-2-enoyl-CoA | cytosol | 4.2.1.74 | BED41_RS02945 [WP_066742910_1] or BED41_RS06505 [WP_066744224_1] | -
3-cis-2-trans-enoyl-CoA isomerase | Hexadecenoyl-CoA (n-C16:1CoA) <=> Trans-Hexadec-2-enoyl-CoA | cytosol | 5.3.3.8 | BED41_RS02945 [WP_066742910_1] or BED41_RS06505 [WP_066744224_1] | -
3-hydroxyacyl-CoA dehydratase (3-hydroxyhexadecanoyl-CoA) | (S)-3-Hydroxyhexadecanoyl-CoA <=> H2O + Trans-Hexadec-2-enoyl-CoA | cytosol | 4.2.1.74 | BED41_RS02945 [WP_066742910_1] or BED41_RS06505 [WP_066744224_1] | -
3-cis-2-trans-enoyl-CoA isomerase | Octadecenoyl-CoA (n-C18:1CoA) <=> Trans-Octadec-2-enoyl-CoA | cytosol | 5.3.3.8 | BED41_RS02945 [WP_066742910_1] or BED41_RS06505 [WP_066744224_1] | -
3-hydroxyacyl-CoA dehydratase (3-hydroxyoctadecanoyl-CoA) | (S)-3-Hydroxyoctadecanoyl-CoA <=> H2O + Trans-Octadec-2-enoyl-CoA | cytosol | 4.2.1.134 | BED41_RS02945 [WP_066742910_1] or BED41_RS06505 [WP_066744224_1] | -
3-hydroxyacyl-CoA dehydratase (3-hydroxybutanoyl-CoA) | (S)-3-Hydroxybutanoyl-CoA <=> Crotonoyl-CoA + H2O | cytosol | 4.2.1.55 | BED41_RS02945 [WP_066742910_1] or BED41_RS06505 [WP_066744224_1] | -
3-hydroxyacyl-CoA dehydratase (3-hydroxydecanoyl-CoA) | (S)-3-Hydroxydecanoyl-CoA <=> Trans-Dec-2-enoyl-CoA + H2O | cytosol | 4.2.1.74 | BED41_RS02945 [WP_066742910_1] or BED41_RS06505 [WP_066744224_1] | -
3-hydroxyacyl-CoA dehydrogenase (3-oxododecanoyl-CoA) | 3-Oxododecanoyl-CoA + H+ + NADH <=> (S)-3-Hydroxydodecanoyl-CoA + NAD+ | cytosol | 1.1.1.35 | - | -